Ribosome - Desulfomicrobium orale
KEGG pathway doa03010
Organism: Desulfomicrobium orale (Prokaryotes > Bacteria > Thermodesulfobacteriota > Desulfomicrobium)
The steps and any description are KEGG's general ones. This genome's genes are matched to them by orthology.
Class: Genetic Information Processing > Translation

Genes
- rpsA (AXF15_00715): 30S ribosomal protein S1 [K02945]
- AXF15_03595: 30S ribosomal protein S1 [K02945]
- AXF15_01205: 30S ribosomal protein S2 [K02967]
- AXF15_00995: 30S ribosomal protein S3 [K02982]
- AXF15_00915: 30S ribosomal protein S4 [K02986]
- AXF15_00945: 30S ribosomal protein S5 [K02988]
- AXF15_10615: 30S ribosomal protein S6 [K02990]
- AXF15_01045: 30S ribosomal protein S7 [K02992]
- AXF15_00960: 30S ribosomal protein S8 [K02994]
- AXF15_06805: 30S ribosomal protein S9 [K02996]
- AXF15_01630: 30S ribosomal protein S9 [K02996]
- rpsJ (AXF15_01030): 30S ribosomal protein S10 [K02946]
- AXF15_00920: 30S ribosomal protein S11 [K02948]
- AXF15_01050: 30S ribosomal protein S12 [K02950]
- AXF15_00925: 30S ribosomal protein S13 [K02952]
- AXF15_08315: 30S ribosomal protein S15 [K02956]
- AXF15_06465: 30S ribosomal protein S16 [K02959]
- AXF15_00980: 30S ribosomal protein S17 [K02961]
- rpsR (AXF15_10610): 30S ribosomal protein S18 [K02963]
- AXF15_01005: 30S ribosomal protein S19 [K02965]
- AXF15_07870: 30S ribosomal protein S20 [K02968]
- AXF15_11645: 30S ribosomal protein S21 [K02970]
- AXF15_01075: 50S ribosomal protein L1 [K02863]
- rplB (AXF15_01010): 50S ribosomal protein L2 [K02886]
- AXF15_01025: 50S ribosomal protein L3 [K02906]
- AXF15_01020: 50S ribosomal protein L4 [K02926]
- AXF15_00965: 50S ribosomal protein L5 [K02931]
- AXF15_00955: 50S ribosomal protein L6 [K02933]
- rplL (AXF15_01065): 50S ribosomal protein L7/L12 [K02935]
- AXF15_10605: 50S ribosomal protein L9 [K02939]
- AXF15_01070: 50S ribosomal protein L10 [K02864]
- AXF15_01080: 50S ribosomal protein L11 [K02867]
- AXF15_06800: 50S ribosomal protein L13 [K02871]
- AXF15_01635: 50S ribosomal protein L13 [K02871]
- AXF15_00975: 50S ribosomal protein L14 [K02874]
- AXF15_00935: 50S ribosomal protein L15 [K02876]
- AXF15_00990: 50S ribosomal protein L16 [K02878]
- rplQ (AXF15_00905): 50S ribosomal protein L17 [K02879]
- AXF15_00950: 50S ribosomal protein L18 [K02881]
- rplS (AXF15_06485): 50S ribosomal protein L19 [K02884]
- AXF15_02980: 50S ribosomal protein L20 [K02887]
- AXF15_06720: 50S ribosomal protein L21 [K02888]
- AXF15_01000: 50S ribosomal protein L22 [K02890]
- AXF15_01015: 50S ribosomal protein L23 [K02892]
- AXF15_00970: 50S ribosomal protein L24 [K02895]
- AXF15_08005: 50S ribosomal protein L25/general stress protein Ctc [K02897]
- AXF15_06725: 50S ribosomal protein L27 [K02899]
- AXF15_06325: 50S ribosomal protein L28 [K02902]
- AXF15_00985: 50S ribosomal protein L29 [K02904]
- AXF15_00940: 50S ribosomal protein L30 [K02907]
- AXF15_01140: 50S ribosomal protein L31 [K02909]
- AXF15_06335: 50S ribosomal protein L32 [K02911]
- AXF15_01100: 50S ribosomal protein L33 [K02913]
- AXF15_02975: 50S ribosomal protein L35 [K02916]
- AXF15_02085: 16S ribosomal RNA [K01977]
- AXF15_06970: 16S ribosomal RNA [K01977]
- AXF15_02070: 23S ribosomal RNA [K01980]
- AXF15_06985: 23S ribosomal RNA [K01980]
- rrf (AXF15_02065): 5S ribosomal RNA [K01985]
- rrf (AXF15_06990): 5S ribosomal RNA [K01985]
